Pyrimidine metabolism - Alkalicoccus halolimnae
KEGG pathway ahal00240
Organism: Alkalicoccus halolimnae (Prokaryotes > Bacteria > Bacilli > Alkalicoccus)
Genes are placed on KEGG's reference pathway by orthology. The organism may not use every step.
Class: Metabolism > Nucleotide metabolism

## Pyrimidine ribonucleotide biosynthesis, UMP => UDP/UTP,CDP/CTP (module M00052, complete in this genome)
1. UMP <=> UDP. ATP + UMP <=> ADP + UDP (R00158, EC 2.7.4.22). Catalysed by uridylate kinase: pyrH (FTX54_009310).
2. UDP <=> UTP. ATP + UDP <=> ADP + UTP (R00156, EC 2.7.4.6). Catalysed by nucleoside-diphosphate kinase: ndk (FTX54_008000).
3. UTP => CTP. ATP + UTP + Ammonia <=> ADP + Orthophosphate + CTP (R00571, EC 6.3.4.2). Catalysed by CTP synthase: FTX54_015675. Alternatively: ATP + UTP + L-Glutamine + H2O <=> ADP + Orthophosphate + CTP + L-Glutamate (R00573, EC 6.3.4.2). Catalysed by CTP synthase: FTX54_015675.
4. CTP <=> CDP. ATP + CDP <=> ADP + CTP (R00570, EC 2.7.4.6). Catalysed by nucleoside-diphosphate kinase: ndk.

## Deoxyribonucleotide biosynthesis, ADP/GDP/CDP/UDP => dATP/dGTP/dCTP/dUTP (module M00053, complete in this genome)
1. ADP => dADP. dADP + Thioredoxin disulfide + H2O <=> Thioredoxin + ADP (R02017, EC 1.17.4.1). Catalysed by ribonucleoside-diphosphate reductase alpha chain: FTX54_005680, FTX54_007360; ribonucleoside-diphosphate reductase beta chain: FTX54_005685.
2. dADP => dATP. ATP + dADP <=> ADP + dATP (R01137, EC 2.7.4.6). Catalysed by nucleoside-diphosphate kinase: ndk.
3. New starting compound: GDP => dGDP. dGDP + Thioredoxin disulfide + H2O <=> GDP + Thioredoxin (R02019, EC 1.17.4.1). Catalysed by ribonucleoside-diphosphate reductase alpha chain: FTX54_005680, FTX54_007360; ribonucleoside-diphosphate reductase beta chain: FTX54_005685.
4. dGDP => dGTP. ATP + dGDP <=> ADP + dGTP (R01857, EC 2.7.4.6). Catalysed by nucleoside-diphosphate kinase: ndk.
5. New starting compound: CDP => dCDP. dCDP + Thioredoxin disulfide + H2O <=> Thioredoxin + CDP (R02024, EC 1.17.4.1). Catalysed by ribonucleoside-diphosphate reductase alpha chain: FTX54_005680, FTX54_007360; ribonucleoside-diphosphate reductase beta chain: FTX54_005685.
6. dCDP <=> dCTP. ATP + dCDP <=> ADP + dCTP (R02326, EC 2.7.4.6). Catalysed by nucleoside-diphosphate kinase: ndk.
7. New starting compound: UDP => dUDP. dUDP + Thioredoxin disulfide + H2O <=> Thioredoxin + UDP (R02018, EC 1.17.4.1). Catalysed by ribonucleoside-diphosphate reductase alpha chain: FTX54_005680, FTX54_007360; ribonucleoside-diphosphate reductase beta chain: FTX54_005685.
8. dUDP <=> dUTP. ATP + dUDP <=> ADP + dUTP (R02331, EC 2.7.4.6). Catalysed by nucleoside-diphosphate kinase: ndk.

## De novo pyrimidine biosynthesis, glutamine (+ PRPP) => UMP (module M00051, partly present)
1. L-Glutamine => Carbamoyl phosphate. 2 ATP + L-Glutamine + HCO3- + H2O <=> 2 ADP + Orthophosphate + L-Glutamate + Carbamoyl phosphate (R00575, EC 6.3.5.5). Catalysed by carbamoyl-phosphate synthase large subunit: carB (FTX54_008560), carB (FTX54_009670), FTX54_010815, FTX54_013220; carbamoyl-phosphate synthase small subunit: FTX54_008555, FTX54_009675.
2. Carbamoyl phosphate => N-Carbamoyl-L-aspartate. Carbamoyl phosphate + L-Aspartate <=> Orthophosphate + N-Carbamoyl-L-aspartate (R01397, EC 2.1.3.2). Catalysed by aspartate carbamoyltransferase catalytic subunit: FTX54_009685.
3. N-Carbamoyl-L-aspartate <=> (S)-Dihydroorotate. (S)-Dihydroorotate + H2O <=> N-Carbamoyl-L-aspartate (R01993, EC 3.5.2.3). Catalysed by dihydroorotase: FTX54_009680.
4. (S)-Dihydroorotate <=> Orotate. (S)-Dihydroorotate + NAD+ <=> Orotate + H+ + NADH (R01869, EC 1.3.1.14). Catalysed by dihydroorotate dehydrogenase electron transfer subunit: FTX54_009665; dihydroorotate dehydrogenase (NAD+) catalytic subunit: FTX54_009660.
5. Orotate + 5-Phospho-alpha-D-ribose 1-diphosphate <=> Orotidine 5'-phosphate. Orotidine 5'-phosphate + Diphosphate <=> Orotate + 5-Phospho-alpha-D-ribose 1-diphosphate (R01870, EC 2.4.2.10). Catalysed by orotate phosphoribosyltransferase: pyrE (FTX54_009650).
6. Orotidine 5'-phosphate => UMP. Orotidine 5'-phosphate <=> UMP + CO2 (R00965, EC 4.1.1.23). Catalysed by orotidine-5'-phosphate decarboxylase: pyrF (FTX54_009655).

## Pyrimidine deoxyribonucleotide biosynthesis, UDP => dTTP (module M00938, partly present)
1. UDP => dUDP. Reaction R02018 (FTX54_005680, FTX54_007360, FTX54_005685), as in step 7 of module M00053.
2. dUDP <=> dUTP. Reaction R02331 (ndk), as in step 8 of module M00053.
3. dUTP => dUMP. Reaction R02100. No gene is listed for this step.
4. dUMP => dTMP. dUMP + 5,10-Methylenetetrahydrofolate <=> Dihydrofolate + dTMP (R02101, EC 2.1.1.45). Catalysed by thymidylate synthase: FTX54_013720.
5. dTMP => dTDP. ATP + dTMP <=> ADP + dTDP (R02094, EC 2.7.4.9). Catalysed by dTMP kinase: tmk (FTX54_000170).
6. dTDP <=> dTTP. ATP + dTDP <=> ADP + dTTP (R02093, EC 2.7.4.6). Catalysed by nucleoside-diphosphate kinase: ndk.

## Further reactions
3-Ureidopropionate => beta-Alanine. 3-Ureidopropionate + H2O <=> beta-Alanine + CO2 + Ammonia (R00905, EC 3.5.1.6). Catalysed by beta-ureidopropionase / N-carbamoyl-L-amino-acid hydrolase: FTX54_014480.
(R)-3-Ureidoisobutyrate => (R)-3-Amino-2-methylpropanoate. (R)-3-Ureidoisobutyrate + H2O <=> (R)-3-Amino-2-methylpropanoate + CO2 + Ammonia (R04666, EC 3.5.1.6). Catalysed by beta-ureidopropionase / N-carbamoyl-L-amino-acid hydrolase: FTX54_014480.
Uracil => UMP. UMP + Diphosphate <=> Uracil + 5-Phospho-alpha-D-ribose 1-diphosphate (R00966, EC 2.4.2.9). Catalysed by uracil phosphoribosyltransferase: upp (FTX54_015500); pyrimidine operon attenuation protein / uracil phosphoribosyltransferase: pyrR (FTX54_009695).
Uridine => UMP. ATP + Uridine <=> ADP + UMP (R00964, EC 2.7.1.48). Catalysed by uridine kinase: udk (FTX54_006725).
Uracil <=> Pseudouridine 5'-phosphate. Uracil + D-Ribose 5-phosphate <=> Pseudouridine 5'-phosphate + H2O (R01055, EC 4.2.1.70). Catalysed by pseudouridylate synthase: FTX54_000965.
Uridine => UMP. UTP + Uridine <=> UDP + UMP (R00967). Catalysed by uridine kinase: udk.
Uridine => UMP. GTP + Uridine <=> GDP + UMP (R00968, EC 2.7.1.48). Catalysed by uridine kinase: udk.
Uridine => UMP. ITP + Uridine <=> IDP + UMP (R00970). Catalysed by uridine kinase: udk.
Uridine <=> Uracil. Uridine + Orthophosphate <=> Uracil + alpha-D-Ribose 1-phosphate (R01876, EC 2.4.2.2). Catalysed by pyrimidine-nucleoside phosphorylase: FTX54_007735.
Uridine => UMP. dGTP + Uridine <=> dGDP + UMP (R01880). Catalysed by uridine kinase: udk.
Uridine => UMP. dTTP + Uridine <=> dTDP + UMP (R02097). Catalysed by uridine kinase: udk.
Uridine => UMP. dCTP + Uridine <=> dCDP + UMP (R02327). Catalysed by uridine kinase: udk.
Uridine => UMP. dUTP + Uridine <=> dUDP + UMP (R02332). Catalysed by uridine kinase: udk.
dUMP => dUDP. ATP + dUMP <=> ADP + dUDP (R02098, EC 2.7.4.9). Catalysed by dTMP kinase: tmk.
Deoxyuridine => dUMP. ATP + Deoxyuridine <=> ADP + dUMP (R02099, EC 2.7.1.21). Catalysed by thymidine kinase: FTX54_015625.
Deoxyuridine <=> Uracil. Deoxyuridine + Orthophosphate <=> Uracil + 2-Deoxy-D-ribose 1-phosphate (R02484, EC 2.4.2.2). Catalysed by pyrimidine-nucleoside phosphorylase: FTX54_007735.
Thymidine => dTMP. ATP + Thymidine <=> ADP + dTMP (R01567, EC 2.7.1.21). Catalysed by thymidine kinase: FTX54_015625.
Thymidine <=> Thymine + 2-Deoxy-D-ribose 1-phosphate. Thymidine + Orthophosphate <=> Thymine + 2-Deoxy-D-ribose 1-phosphate (R01570, EC 2.4.2.2). Catalysed by pyrimidine-nucleoside phosphorylase: FTX54_007735.
dTTP => dTMP. dTTP + H2O <=> dTMP + Diphosphate (R11323, EC 3.6.1.-). Catalysed by nucleoside triphosphate pyrophosphatase: FTX54_012250.
UTP => UMP. UTP + H2O <=> UMP + Diphosphate (R00662, EC 3.6.1.-). Catalysed by nucleoside triphosphate pyrophosphatase: FTX54_012250.
CTP => CMP. CTP + H2O <=> CMP + Diphosphate (R00515, EC 3.6.1.-). Catalysed by nucleoside triphosphate pyrophosphatase: FTX54_012250.
Cytosine <=> Cytidine. Cytidine + Orthophosphate <=> Cytosine + alpha-D-Ribose 1-phosphate (R02296, EC 2.4.2.2). Catalysed by pyrimidine-nucleoside phosphorylase: FTX54_007735.
Cytidine => CMP. ATP + Cytidine <=> ADP + CMP (R00513, EC 2.7.1.48). Catalysed by uridine kinase: udk.
Cytidine => CMP. UTP + Cytidine <=> UDP + CMP (R00516). Catalysed by uridine kinase: udk.
CMP <=> CDP. ATP + CMP <=> ADP + CDP (R00512, EC 2.7.4.25). Catalysed by CMP/dCMP kinase: cmk (FTX54_007915).
dCMP => dUMP. dCMP + H2O <=> dUMP + Ammonia (R01663, EC 3.5.4.12). Catalysed by dCMP deaminase: FTX54_006885.
Deoxycytidine => dCMP. ATP + Deoxycytidine <=> ADP + dCMP (R01666, EC 2.7.1.74). Catalysed by deoxyadenosine/deoxycytidine kinase: FTX54_008310.
dCMP <=> dCDP. ATP + dCMP <=> ADP + dCDP (R01665, EC 2.7.4.25). Catalysed by CMP/dCMP kinase: cmk.
2'-Deoxy-5-hydroxymethylcytidine-5'-diphosphate => 2'-Deoxy-5-hydroxymethylcytidine-5'-triphosphate. 2'-Deoxy-5-hydroxymethylcytidine-5'-diphosphate + ATP <=> 2'-Deoxy-5-hydroxymethylcytidine-5'-triphosphate + ADP (R00139, EC 2.7.4.6). Catalysed by nucleoside-diphosphate kinase: ndk.
Deoxycytidine => Deoxyuridine. Deoxycytidine + H2O <=> Deoxyuridine + Ammonia (R02485, EC 3.5.4.5). Catalysed by cytidine deaminase: FTX54_007005.
dCTP => dUTP. dCTP + H2O <=> dUTP + Ammonia (R02325, EC 3.5.4.13). Catalysed by dCTP deaminase: dcd (FTX54_003045).
Cytidine => CMP. GTP + Cytidine <=> GDP + CMP (R00517, EC 2.7.1.48). Catalysed by uridine kinase: udk.
Cytidine => CMP. dATP + Cytidine <=> dADP + CMP (R01548). Catalysed by uridine kinase: udk.
Cytidine => Uridine. Cytidine + H2O <=> Uridine + Ammonia (R01878, EC 3.5.4.5). Catalysed by cytidine deaminase: FTX54_007005.
Cytidine => CMP. dGTP + Cytidine <=> dGDP + CMP (R02091). Catalysed by uridine kinase: udk.
Cytidine => CMP. dCTP + Cytidine <=> dCDP + CMP (R02371). Catalysed by uridine kinase: udk.
Cytidine => CMP. dUTP + Cytidine <=> dUDP + CMP (R02372). Catalysed by uridine kinase: udk.
2',3'-Cyclic UMP => 3'-UMP. 2',3'-Cyclic UMP + H2O <=> 3'-UMP (R03538, EC 3.1.4.16). Catalysed by 2',3'-cyclic-nucleotide 2'-phosphodiesterase: FTX54_009130.
2',3'-Cyclic CMP => 3'-CMP. 2',3'-Cyclic CMP + H2O <=> 3'-CMP (R03929, EC 3.1.4.16). Catalysed by 2',3'-cyclic-nucleotide 2'-phosphodiesterase: FTX54_009130.

## Modules complete in this genome
Pyrimidine ribonucleotide biosynthesis, UMP => UDP/UTP,CDP/CTP (M00052)
Deoxyribonucleotide biosynthesis, ADP/GDP/CDP/UDP => dATP/dGTP/dCTP/dUTP (M00053)
